# Staphylococcus aureus subsp. aureus TW20

Carbohydrate-active enzymes of this genome, by CAZy family (locus or protein name [GenBank protein]).
Taxonomy ID: 663951
Lineage: cellular organisms; Bacteria; Bacillati; Bacillota; Bacilli; Caryophanales; Staphylococcaceae; Staphylococcus; Staphylococcus aureus
Glycoside Hydrolases (GH) in 12 proteins; GlycosylTransferases (GT) in 21 proteins; Polysaccharide Lyases (PL) in 1 proteins; Carbohydrate Esterases (CE) in 2 proteins; Carbohydrate-Binding Modules (CBM) in 2 proteins

GH1 (2): SATW20_02690 (BglA) [CBI48153.1]; SATW20_23270 (LacG) [CBI50193.1]
GH13 (2): SATW20_05430 [CBI48422.1]; SATW20_15050 (MalA) [CBI49383.1]
GH23 (1): SATW20_04650 [CBI48348.1]
GH32 (1): SATW20_20240 (ScrB) [CBI49897.1]
GH73 (5): SATW20_03840 [CBI48268.1]; SATW20_17650 [CBI49640.1]; SATW20_27820 [CBI50645.1]; SATW20_24370 [CBI50302.1]; SATW20_10490 (AtL) [CBI48928.1]
GH170 (1): SATW20_02000 [CBI48084.1]
GT2 (5): SATW20_07790 [CBI48658.1]; SATW20_26850 [CBI50549.1]; SATW20_02600 [CBI48144.1]; SATW20_28040 (IcaA) [CBI50667.1]; SATW20_07150 [CBI48594.1]
GT4 (7): SATW20_27860 [CBI50649.1]; SATW20_06340 [CBI48513.1]; SATW20_10320 [CBI48911.1]; SATW20_01710 (CapL) [CBI48055.1]; SATW20_06350 [CBI48514.1]; SATW20_01410 [CBI48025.1]; SATW20_14570 (probable fragment) [CBI49335.1]
GT8 (1): SATW20_27850 [CBI50648.1]
GT26 (1): SATW20_07110 (TagA) [CBI48590.1]
GT28 (2): SATW20_14190 (MurG) [CBI49297.1]; SATW20_10140 (UgtP) [CBI48893.1]
GT51 (3): SATW20_18680 [CBI49742.1]; SATW20_17200 [CBI49596.1]; SATW20_14490 (Pbp2) [CBI49327.1]
GT119 (2): SATW20_11080 [CBI48987.1]; SATW20_22230 [CBI50091.1]
PL8 (1): SATW20_23400 (HysA) [CBI50206.1]
CE4 (1): SATW20_28060 (IcaB) [CBI50669.1]
CE9 (1): SATW20_07760 [CBI48655.1]
CBM50+CBM50 (1): SATW20_07400 [CBI48619.1]
CBM50+CBM50+CBM50 (1): SATW20_05330 [CBI48412.1]